Tetrahydrofolate biosynthesis in Corynebacterium humireducens NBRC 106098 = DSM 45392

Class: Cofactor biosynthesis. Proteins placed by automatic annotation (unreviewed entries).

Sub-pathway: 2-amino-4-hydroxy-6-hydroxymethyl-7,8-dihydropteridine diphosphate from 7,8-dihydroneopterin triphosphate
Step 3 of 4: dihydroneopterin aldolase (EC 4.1.2.25); 7,8-dihydroneopterin oxygenase (EC 1.13.11.81). Genes: B842_11255 (A0A0B5DCZ9)
  7,8-dihydroneopterin = 6-hydroxymethyl-7,8-dihydropterin + glycolaldehyde [RHEA:10540]
  7,8-dihydroneopterin + O2 = 7,8-dihydroxanthopterin + glycolaldehyde + formate + H(+) [RHEA:45332]
Step 4 of 4: 2-amino-4-hydroxy-6-hydroxymethyldihydropteridine diphosphokinase (EC 2.7.6.3). Genes: B842_11250 (A0A0B5DAV3)
  6-hydroxymethyl-7,8-dihydropterin + ATP = (7,8-dihydropterin-6-yl)methyl diphosphate + AMP + H(+) [RHEA:11412]

Not placed at a step:
Other members. Genes: B842_03545 (A0A0B5D609), B842_04990 (A0A0B5DAW6)
